A KEGG organism pathway
Organism: Actinopolyspora erythraea (Prokaryotes > Bacteria > Actinomycetota > Actinopolyspora)
Genes are placed on KEGG's reference pathway by orthology. The organism may not use every step.
Only part of this genome's gene assignments is listed here.

Reaction sequence 1 (genes listed for only part of it)
Step 1: D-Fructose 6-phosphate => D-Glucosamine 6-phosphate. Reaction R00768.
Step 2: D-Glucosamine 6-phosphate <=> alpha-D-Glucosamine 1-phosphate. Reaction R02060.
Step 3: alpha-D-Glucosamine 1-phosphate => N-Acetyl-alpha-D-glucosamine 1-phosphate. Acetyl-CoA + alpha-D-Glucosamine 1-phosphate <=> CoA + N-Acetyl-alpha-D-glucosamine 1-phosphate (R05332, EC 2.3.1.157). Catalysed by bifunctional UDP-N-acetylglucosamine pyrophosphorylase / glucosamine-1-phosphate N-acetyltransferase: glmU (CDG81_18840).
Step 4: N-Acetyl-alpha-D-glucosamine 1-phosphate => UDP-N-acetyl-alpha-D-glucosamine. UTP + N-Acetyl-alpha-D-glucosamine 1-phosphate <=> Diphosphate + UDP-N-acetyl-alpha-D-glucosamine (R00416, EC 2.7.7.23). Catalysed by bifunctional UDP-N-acetylglucosamine pyrophosphorylase / glucosamine-1-phosphate N-acetyltransferase: glmU.
Step 5: UDP-N-acetyl-alpha-D-glucosamine => UDP-N-acetyl-3-(1-carboxyvinyl)-D-glucosamine. Phosphoenolpyruvate + UDP-N-acetyl-alpha-D-glucosamine <=> UDP-N-acetyl-3-(1-carboxyvinyl)-D-glucosamine + Orthophosphate (R00660, EC 2.5.1.7). Catalysed by UDP-N-acetylglucosamine 1-carboxyvinyltransferase: murA (CDG81_05220).
Step 6: UDP-N-acetyl-3-(1-carboxyvinyl)-D-glucosamine => UDP-N-acetylmuramate. Reaction R03191 or R03192.

Reaction sequence 2
Step 1: D-Fructose 6-phosphate <=> D-Mannose 6-phosphate. D-Mannose 6-phosphate <=> D-Fructose 6-phosphate (R00772, EC 5.3.1.8). Catalysed by mannose-6-phosphate isomerase: manA (CDG81_04260).
Step 2: D-Mannose 6-phosphate <=> D-Mannose 1-phosphate (R01818, EC 5.4.2.8). Catalysed by phosphomannomutase: CDG81_03630, CDG81_04245.
Step 3: D-Mannose 1-phosphate <=> GDP-mannose. GTP + D-Mannose 1-phosphate <=> Diphosphate + GDP-mannose (R00885, EC 2.7.7.13). Catalysed by mannose-1-phosphate guanylyltransferase: CDG81_04155.

Reaction sequence 3
Step 1: alpha-D-Galactose => alpha-D-Galactose 1-phosphate. ATP + alpha-D-Galactose <=> ADP + alpha-D-Galactose 1-phosphate (R01092, EC 2.7.1.6). Catalysed by galactokinase: galK (CDG81_15960).
Step 2: alpha-D-Galactose 1-phosphate <=> UDP-alpha-D-galactose. UDP-glucose + alpha-D-Galactose 1-phosphate <=> D-Glucose 1-phosphate + UDP-alpha-D-galactose (R00955, EC 2.7.7.12). Catalysed by UDPglucose--hexose-1-phosphate uridylyltransferase: galT (CDG81_03420).

Reaction sequence 4
Step 1: UDP-glucose <=> UDP-alpha-D-galactose (R00291, EC 5.1.3.2). Catalysed by UDP-glucose 4-epimerase: CDG81_08235, galE (CDG81_15965), CDG81_20950.
Step 2: UDP-alpha-D-galactose <=> UDP-alpha-D-galactofuranose (R00505, EC 5.4.99.9). Catalysed by UDP-galactopyranose mutase: glf (CDG81_00730).

Further reactions
- 1,6-Anhydro-N-acetyl-beta-muramate => N-Acetylmuramic acid 6-phosphate. ATP + 1,6-Anhydro-N-acetyl-beta-muramate + H2O <=> ADP + N-Acetylmuramic acid 6-phosphate (R12755, EC 2.7.1.170). Catalysed by anhydro-N-acetylmuramic acid kinase: CDG81_07130.
- alpha-D-Glucose => alpha-D-Glucose 6-phosphate. Polyphosphate + alpha-D-Glucose <=> Polyphosphate + alpha-D-Glucose 6-phosphate (R02189, EC 2.7.1.63). Catalysed by polyphosphate glucokinase: CDG81_15875.
- N-Acetyl-D-glucosamine 6-phosphate => D-Glucosamine 6-phosphate. N-Acetyl-D-glucosamine 6-phosphate + H2O <=> D-Glucosamine 6-phosphate + Acetate (R02059, EC 3.5.1.25). Catalysed by N-acetylglucosamine-6-phosphate deacetylase: nagA (CDG81_22320).
- Chitobiose => N-Acetyl-D-glucosamine. Chitobiose + H2O <=> 2 N-Acetyl-D-glucosamine (R00022, EC 3.2.1.52). Catalysed by beta-N-acetylhexosaminidase: CDG81_01400; hexosaminidase: CDG81_09160.
- N-Acetylmuramic acid 6-phosphate <=> N-Acetyl-D-glucosamine 6-phosphate. (R)-Lactate + N-Acetyl-D-glucosamine 6-phosphate <=> N-Acetylmuramic acid 6-phosphate + H2O (R08555, EC 4.2.1.126). Catalysed by N-acetylmuramic acid 6-phosphate etherase: CDG81_01370.
- alpha-D-Glucose 6-phosphate <=> beta-D-Fructose 6-phosphate (R02740, EC 5.3.1.9). Catalysed by glucose-6-phosphate isomerase: CDG81_14495.
- alpha-D-Glucose 6-phosphate <=> D-Fructose 6-phosphate (R13199, EC 5.3.1.9). Catalysed by glucose-6-phosphate isomerase: CDG81_14495.
- D-Glucose 1-phosphate => dTDP-glucose. dTTP + D-Glucose 1-phosphate <=> Diphosphate + dTDP-glucose (R02328, EC 2.7.7.24). Catalysed by glucose-1-phosphate thymidylyltransferase: rfbA (CDG81_20380).
- UDP-glucose => UDP-6-sulfoquinovose. UDP-glucose + Sulfite <=> UDP-6-sulfoquinovose + H2O (R05775, EC 3.13.1.1). Catalysed by UDP-sulfoquinovose synthase: CDG81_08250.
- UDP-L-arabinose <=> UDP-L-arabinofuranose (R09009, EC 5.4.99.9). Catalysed by UDP-galactopyranose mutase: glf.
- D-Fructose => D-Fructose 6-phosphate. ATP + D-Fructose <=> ADP + D-Fructose 6-phosphate (R00760, EC 2.7.1.4). Catalysed by fructokinase: CDG81_02885.

This pathway is Amino sugar and nucleotide sugar metabolism - Actinopolyspora erythraea.
KEGG pathway aey00520
Class: Metabolism > Glycan biosynthesis and metabolism

Modules complete in this genome
- UDP-Gal biosynthesis, Gal => UDP-Gal (M00554)
- UDP-GlcNAc biosynthesis, prokaryotes, Fru-6P => UDP-GlcNAc (M00909)
- UDP-MurNAc biosynthesis, Fru-6P => UDP-MurNAc (M00995)
- UDP-Galf biosynthesis, UDP-Glc => UDP-Galf (M01004)
- GDP-Man biosynthesis, Fru-6P => GDP-Man (M01000)
